# Vesicle trafficking > endomembrane trafficking > protein recycling > Retromer protein recycling complex > VPS35 component

Organism: Galdieria sulphuraria
Source: MapMan bin assignment (Mercator4 X4, Ensembl Plants 39)

Genes assigned to this bin (1):
- Gasu_53940 (Vps35 protein)

Identifier: 22.6.5.3.1
Parent bin: Vesicle trafficking > endomembrane trafficking > protein recycling > Retromer protein recycling complex
